Model Exported from COBRA Toolbox (emilpaulitz/PCM): 2-Oxocarboxylic acid metabolism
Organism: Adiantum capillus-veneris
36 reactions and 36 genes.

1. ATP:L-aspartate 4-phosphotransferase, EC 2.7.2.4
   Adenosine 5-triphosphate + Aspartate -> Adenosine 5-diphosphate + Aspartyl-4-phosphate  (chloroplast)
   Rhea 23776, 23777; KEGG R00480; MetaNetX MNXR96085

2. ATP:N-acetyl-L-glutamate 5-phosphotransferase, EC 2.7.2.8
   Adenosine 5-triphosphate + H+, proton + N-Acetyl-L-glutamate <-> Adenosine 5-diphosphate + N-Acetyl-L-glutamate 5-phosphate  (chloroplast)
   Genes: NAGK [GOP47_0016984]
   Rhea 14629, 14630; KEGG R02649; MetaNetX MNXR95256

3. N-acetyl-L-glutamate-5-semialdehyde:NADP+ 5-oxidoreductase (phosphrylating), EC 1.2.1.38
   NADP+ + Orthophosphate + H+, proton + N-Acetyl-L-glutamate 5-semialdehyde <-> NADPH + N-Acetyl-L-glutamate 5-phosphate  (chloroplast)
   Rhea 21588, 21589; KEGG R03443; MetaNetX MNXR95530

4. L-Aspartate-4-semialdehyde:NADP+ oxidoreductase (phosphorylating), EC 1.2.1.11
   NADP+ + Orthophosphate + Aspartate 4-semialdehyde <-> NADPH + H+, proton + Aspartyl-4-phosphate  (chloroplast)
   Rhea 24284, 24285; KEGG R02291; MetaNetX MNXR96039

5. oxalosuccinate carboxy-lyase (2-oxoglutarate-forming), EC 1.1.1.42
   Oxalosuccinate <-> CO2, carbon dioxide + alpha-Ketoglutarate, 2-Oxoglutarate + 2 H+, proton  (chloroplast)
   Genes: LOC147453124 [GOP47_0008735]
   Rhea 19381, 19382; KEGG R00268; MetaNetX MNXR105305

6. Isocitrate:NADP+ oxidoreductase (decarboxylating), EC 1.1.1.42
   NADP+ + Isocitrate <-> NADPH + CO2, carbon dioxide + alpha-Ketoglutarate, 2-Oxoglutarate  (chloroplast)
   Genes: LOC147453124 [GOP47_0008735]
   KEGG R00267; MetaNetX MNXR191121

7. L-Leucine:2-oxoglutarate aminotransferase, EC 2.6.1.42
   alpha-Ketoglutarate, 2-Oxoglutarate + L-Leucine <-> Glutamate + 4-Methyl-2-oxopentanoate  (chloroplast)
   Genes: LOC147460602 [GOP47_0002530]
   Rhea 18321, 18322; KEGG R01090; MetaNetX MNXR192685

8. L-Valine:2-oxoglutarate aminotransferase, EC 2.6.1.42
   alpha-Ketoglutarate, 2-Oxoglutarate + L-Valine <-> Glutamate + 3-Methyl-2-oxobutanoate  (chloroplast)
   Genes: LOC147460602 [GOP47_0002530]
   Rhea 24813, 24814; KEGG R01214; MetaNetX MNXR96230

9. L-Isoleucine:2-oxoglutarate aminotransferase, EC 2.6.1.42
   alpha-Ketoglutarate, 2-Oxoglutarate + H+, proton + L-Isoleucine <-> Glutamate + (S)-3-Methyl-2-oxopentanoic acid  (chloroplast)
   Genes: LOC147460602 [GOP47_0002530]
   Rhea 24801, 24802; KEGG R02199; MetaNetX MNXR198610

10. N2-Acetyl-L-ornithine:L-glutamate N-acetyltransferase, EC 2.3.1.35
   Glutamate + H+, proton + N-Acetylornithine -> L-Ornithine + N-Acetyl-L-glutamate  (chloroplast)
   Genes: LOC147465954 [GOP47_0000805]
   Rhea 15349, 15350; KEGG R02282; MetaNetX MNXR102221

11. acetyl-CoA:L-glutamate N-acetyltransferase, EC 2.3.1.1
   [FA0705] CoA 2:0 [Acetyl coenzyme A] + Glutamate + H+, proton <-> CoA + N-Acetyl-L-glutamate  (chloroplast)
   Genes: At2g37500 or At4g37670 or At2g22910
   Rhea 24292, 24293; KEGG R00259; MetaNetX MNXR190531

12. N2-Acetyl-L-ornithine:2-oxoglutarate aminotransferase, EC 2.6.1.11
   alpha-Ketoglutarate, 2-Oxoglutarate + H+, proton + N-Acetylornithine <-> Glutamate + N-Acetyl-L-glutamate 5-semialdehyde  (chloroplast)
   Genes: LOC147442541 [GOP47_0014604]
   Rhea 18049, 18050; KEGG R02283; MetaNetX MNXR95388

13. acetyl-CoA:3-methyl-2-oxobutanoate C-acetyltransferase (thioester-hydrolysing, carboxymethyl-forming);, EC 2.3.3.13
   H2O, water + [FA0705] CoA 2:0 [Acetyl coenzyme A] + 3-Methyl-2-oxobutanoate -> CoA + H+, proton + alpha-Isopropylmalate  (chloroplast)
   Genes: LOC147455849 [GOP47_0006231] or LOC147431670 [GOP47_0021920]
   Rhea 21524, 21525; KEGG R01213; MetaNetX MNXR188277

14. Isocitrate:NADP+ oxidoreductase, EC 1.1.1.42
   NADP+ + 2 H+, proton + Isocitrate <-> NADPH + Oxalosuccinate  (chloroplast)
   Genes: LOC147453124 [GOP47_0008735]
   KEGG R01899; MetaNetX MNXR191204

15. 2-Isopropylmalate hydro-lyase, EC 4.2.1.33
   2 H+, proton + alpha-Isopropylmalate <-> H2O, water + 2-Isopropylmaleate  (chloroplast)
   Genes: At2g43090 and At4g13430
   Rhea 16293, 16294; KEGG R03968; MetaNetX MNXR195472

16. acetyl-CoA:oxaloacetate C-acetyltransferase (thioester-hydrolysing), EC 2.3.3.1, 2.3.3.3, 2.3.3.5, 2.3.3.16
   H2O, water + [FA0705] CoA 2:0 [Acetyl coenzyme A] + Oxaloacetate -> CoA + H+, proton + Citrate  (chloroplast)
   Rhea 16845, 16846; KEGG R00351; MetaNetX MNXR190844

17. 3-Isopropylmalate hydro-lyase, EC 4.2.1.33
   2 H+, proton + (2R,3S)-3-Isopropylmalate <-> H2O, water + 2-Isopropylmaleate  (chloroplast)
   Genes: At2g43090 and At4g13430
   Rhea 10676, 10677; KEGG R04001; MetaNetX MNXR195474

18. citrate hydro-lyase (cis-aconitate-forming), EC 4.2.1.3
   Citrate <-> H2O, water + cis-Aconitate  (chloroplast)
   Genes: LOC147422340 [GOP47_0027536] or lcl_JABFUD020000027.1_prot_KAI5057521.1_602
   Rhea 10228, 10229; KEGG R01325; MetaNetX MNXR154367

19. isocitrate hydro-lyase (cis-aconitate-forming), EC 4.2.1.3
   Isocitrate <-> H2O, water + cis-Aconitate  (chloroplast)
   Genes: LOC147422340 [GOP47_0027536] or lcl_JABFUD020000027.1_prot_KAI5057521.1_602
   KEGG R01900; MetaNetX MNXR191427

20. (R)-2,3-Dihydroxy-3-methylbutanoate hydro-lyase, EC 4.2.1.9
   (R)-2,3-dihydroxy-3-methylbutanoate <-> H2O, water + 3-Methyl-2-oxobutanoate  (chloroplast)
   Genes: LOC147457273 [GOP47_0004962]
   Rhea 20936, 20937; KEGG R04441; MetaNetX MNXR97358

21. 2-methylmaleate hydratase;, EC 4.2.1.35
   H2O, water + 2-Methylmaleate -> D-erythro-3-Methylmalate  (chloroplast)
   Genes: GRMZM5G840002_T02.CDS or GRMZM2G370852_T03.CDS or GRMZM2G010044_T01.CDS or GRMZM2G370852_T01.CDS or GRMZM5G840002_T03.CDS or GRMZM5G840002_T01.CDS
   Rhea 42424, 42425; KEGG R03898; MetaNetX MNXR153206
   Note: Evidence and GPR from Uniprot or BRENDA

22. (2R,3S)-3-methylmalate:NAD+ oxidoreductase, EC 1.1.1.85
   NADH + CO2, carbon dioxide + 2 H+, proton + 2-Oxobutanoate <-> NAD+ + D-erythro-3-Methylmalate  (chloroplast)
   Genes: At5g14200 or At1g31180 or At1g80560
   Rhea 32715, 32716; KEGG R00994; MetaNetX MNXR106779

23. rxn05109, EC 2.3.3.21
   H2O, water + Pyruvate + [FA0705] CoA 2:0 [Acetyl coenzyme A] + H+, proton -> CoA + (R)-2-Methylmalate  (chloroplast)
   Genes: unknown gene
   Rhea 19045, 19046; KEGG R07399; MetaNetX MNXR149906
   Note: Evidence and GPR from Uniprot or BRENDA

24. (R)-2-methylmalate hydro-lyase (2-methylmaleate-forming), EC 4.2.1.35
   (R)-2-Methylmalate -> H2O, water + 2-Methylmaleate  (chloroplast)
   Genes: GRMZM5G840002_T02.CDS or GRMZM2G010044_T03.CDS or GRMZM2G370852_T01.CDS or GRMZM2G010044_T02.CDS or GRMZM2G370852_T03.CDS or GRMZM2G010044_T01.CDS or GRMZM2G010044_T04.CDS or GRMZM5G840002_T03.CDS or GRMZM5G840002_T01.CDS
   Rhea 22332, 22333; KEGG R03896; MetaNetX MNXR148444
   Note: Evidence and GPR from Uniprot or BRENDA

25. N2-acetyl-L-ornithine amidohydrolase, EC 3.5.1.14, 3.5.1.16
   H2O, water + N-Acetylornithine -> Acetate + L-Ornithine + H+, proton  (chloroplast)
   Genes: Potri.001G143200 or Potri.003G091100
   Rhea 15941, 15942; KEGG R00669; MetaNetX MNXR95377
   Note: Evidence and GPR from Uniprot or BRENDA

26. (2R,3S)-3-isopropylmalate:NAD+ oxidoreductase, EC 1.1.1.85
   NAD+ + H+, proton + (2R,3S)-3-Isopropylmalate -> NADH + (2S)-2-Isopropyl-3-oxosuccinate  (chloroplast)
   Genes: LOC147455423 [GOP47_0006055]
   Rhea 10892, 10893; KEGG R04426; MetaNetX MNXR100878

27. 2-Oxo-4-methyl-3-carboxypentanoate decarboxylation, EC 1.1.1.85
   (2S)-2-Isopropyl-3-oxosuccinate -> CO2, carbon dioxide + H+, proton + 4-Methyl-2-oxopentanoate  (chloroplast)
   Genes: LOC147455423 [GOP47_0006055]
   Rhea 25078, 25079; KEGG R01652; MetaNetX MNXR102180

28. (R)-2,3-Dihydroxy-3-methylbutanoate:NADP+ oxidoreductase (isomerizing), EC 1.1.1.86
   NADP+ + (R)-2,3-dihydroxy-3-methylbutanoate <-> NADPH + H+, proton + 3-Hydroxy-3-methyl-2-oxobutanoic acid  (chloroplast)
   Genes: LOC147452501 [GOP47_0008469]
   Rhea 31139, 31140; KEGG R04440; MetaNetX MNXR100904

29. (R)-2,3-Dihydroxy-3-methylpentanoate:NADP+ oxidoreductase (isomerizing), EC 1.1.1.86
   NADP+ + (R)-2,3-Dihydroxy-3-methylpentanoate <-> NADPH + H+, proton + (R)-3-Hydroxy-3-methyl-2-oxopentanoate  (chloroplast)
   Genes: LOC147452501 [GOP47_0008469]
   KEGG R05068; MetaNetX MNXR188296

30. pyruvate:2-oxobutanoate acetaldehydetransferase (decarboxylating), EC 2.2.1.6
   Pyruvate + 2 H+, proton + 2-Oxobutanoate -> CO2, carbon dioxide + (S)-2-Aceto-2-hydroxybutanoate  (chloroplast)
   Rhea 27654, 27655; KEGG R08648; MetaNetX MNXR151587

31. (S)-2-Aceto-2-hydroxybutanoate:NADP+ oxidoreductase (isomerizing), EC 1.1.1.86
   (S)-2-Aceto-2-hydroxybutanoate <-> (R)-3-Hydroxy-3-methyl-2-oxopentanoate  (chloroplast)
   Genes: LOC147452501 [GOP47_0008469]
   Rhea 25404, 25405; KEGG R05069; MetaNetX MNXR191966

32. citrate hydroxymutase, EC 4.2.1.3
   Citrate <-> Isocitrate  (chloroplast)
   Genes: LOC147422340 [GOP47_0027536] or lcl_JABFUD020000027.1_prot_KAI5057521.1_602
   KEGG R01324; MetaNetX MNXR191571

33. (2R,3S)-3-isopropylmalate hydro-lyase (2-isopropylmaleate-forming), EC 4.2.1.33
   (2R,3S)-3-Isopropylmalate <-> alpha-Isopropylmalate  (chloroplast)
   Genes: At2g43090 and At4g13430
   Rhea 32287, 32288; KEGG R10170; MetaNetX MNXR113536

34. 2-oxoglutarate:NAD+ 2-oxidoreductase (CoA-succinylating);, EC 1.2.1.105
   NAD+ + CoA + alpha-Ketoglutarate, 2-Oxoglutarate -> NADH + CO2, carbon dioxide + Succinyl-CoA  (chloroplast)
   Genes: GRMZM2G152958_T02.CDS or GRMZM2G152958_T01.CDS or GRMZM2G145595_T02.CDS or GRMZM2G145595_T01.CDS or GRMZM2G073774_T01.CDS
   Rhea 27786, 27787; KEGG R08549; MetaNetX MNXR190634
   Note: Evidence and GPR from Uniprot or BRENDA

35. (R)-2,3-Dihydroxy-3-methylpentanoate hydro-lyase, EC 4.2.1.9
   (R)-2,3-Dihydroxy-3-methylpentanoate -> H2O, water + (S)-3-Methyl-2-oxopentanoic acid  (chloroplast)
   Genes: LOC147457273 [GOP47_0004962]
   Rhea 27694, 27695; KEGG R05070; MetaNetX MNXR198617

36. (2R,3S)-3-isopropylmalate:NAD+ oxidoreductase, EC 1.1.1.85
   NAD+ + (2R,3S)-3-Isopropylmalate -> NADH + CO2, carbon dioxide + 4-Methyl-2-oxopentanoate  (chloroplast)
   Genes: LOC147455423 [GOP47_0006055]
   Rhea 32271, 32272; KEGG R10052; MetaNetX MNXR113436